L-isoleucine biosynthesis in Hemisphaericaspora subhashii

Class: Amino-acid biosynthesis. Proteins placed by automatic annotation (unreviewed entries).

Sub-pathway: L-isoleucine from 2-oxobutanoate
Step 3 of 4: dihydroxy-acid dehydratase (EC 4.2.1.9). Genes: J8A68_003363 (A0A8J5QJ90)
  (2R,3R)-2,3-dihydroxy-3-methylpentanoate = (S)-3-methyl-2-oxopentanoate + H2O [RHEA:27694]
  (2R)-2,3-dihydroxy-3-methylbutanoate = 3-methyl-2-oxobutanoate + H2O [RHEA:24809]
